# Solute transport > carrier-mediated transport > MFS superfamily > OCT family > nicotinate transporter (NiaP)

Organism: Triticum aestivum
Source: MapMan bin assignment (PLAZA 5.0)

Genes assigned to this bin (16):
- LOC123044479 (organic cation/carnitine transporter 7)
- LOC123046496 (organic cation/carnitine transporter 7)
- LOC123052340 (organic cation/carnitine transporter 7)
- LOC123054353 (organic cation/carnitine transporter 7)
- LOC123089765 (organic cation/carnitine transporter 7-like)
- LOC123104816 (organic cation/carnitine transporter 7)
- LOC123104933 (organic cation/carnitine transporter 7)
- LOC123104934 (organic cation/carnitine transporter 7)
- LOC123113101 (organic cation/carnitine transporter 7)
- LOC123113235 (organic cation/carnitine transporter 7)
- LOC123113236 (organic cation/carnitine transporter 7)
- LOC123122628 (organic cation/carnitine transporter 7)
- LOC123122743 (organic cation/carnitine transporter 7)
- LOC123122744 (organic cation/carnitine transporter 7)
- LOC123188189 (organic cation/carnitine transporter 7)
- LOC123190234 (organic cation/carnitine transporter 7)

Identifier: 24.2.2.3.1
Parent bin: Solute transport > carrier-mediated transport > MFS superfamily > OCT family
